Lipoprotein biosynthesis (diacylglyceryl transfer) in Palleronia sediminis

Class: Protein modification. Proteins placed by automatic annotation (unreviewed entries).

Member: phosphatidylglycerol--prolipoprotein diacylglyceryl transferase (EC 2.5.1.145). Genes: lgt (E2L08_04705, A0A4R6AJN8)
  L-cysteinyl-[prolipoprotein] + a 1,2-diacyl-sn-glycero-3-phospho-(1'-sn-glycerol) = an S-1,2-diacyl-sn-glyceryl-L-cysteinyl-[prolipoprotein] + sn-glycerol 1-phosphate + H(+) [RHEA:56712]
